Organism: Nocardia transvalensis. Proteins placed by automatic annotation (unreviewed entries).

Sub-pathway: ppGpp from GTP
Step 1 of 2: GTP diphosphokinase (EC 2.7.6.5). Genes: BJY24_004657 (A0A7W9PGZ3)
  GTP + ATP = guanosine 3'-diphosphate 5'-triphosphate + AMP [RHEA:22088]

Pathway: ppGpp biosynthesis (purine metabolism) in Nocardia transvalensis.
